Galactose metabolism in Devosia crocina

Class: Carbohydrate metabolism. Proteins placed by automatic annotation (unreviewed entries).

Member: UDP-glucose 4-epimerase (EC 5.1.3.2). Genes: SAMN05216456_0028 (A0A1I7MVV7)
  UDP-alpha-D-glucose = UDP-alpha-D-galactose [RHEA:22168]
